Phenylacetate degradation in Heliorestis acidaminivorans

Class: Aromatic compound metabolism. Proteins placed by automatic annotation (unreviewed entries).

Member: phenylacetate--CoA ligase (EC 6.2.1.30). Genes: F9B85_01040 (A0A6I0EWY3), F9B85_13390 (A0A6I0EZA7)
  2-phenylacetate + ATP + CoA = phenylacetyl-CoA + AMP + diphosphate [RHEA:20956]
